One subsystem of AGORA2 Corynebacterium jeddahense JCB, a genome-scale metabolic model of Corynebacterium jeddahense JCB, version 2.01: 3 reactions and 1 gene.

1. Aminobutyraldehyde Dehydrogenase, EC 1.2.1.-, 1.2.1.19, 1.2.1.3
   4-Aminobutanal + H2O + NAD+ -> 4-Aminobutanoate + 2 H+ + NADH  (cytosol)
   Genes: TY08_RS08320

2. 4-Aminobutyraldehyde:nad[c]+ oxidoreductase, EC 1.2.1.3
   4-Aminobutanal + H2O + NADP+ <-> 4-Aminobutanoate + 2 H+ + NADPH  (cytosol)
   Genes: TY08_RS08320

3. Beta-Aminopropion Aldehyde:NAD+ Oxidoreductase
   beta-Aminopropion aldehyde + H2O + NAD+ -> beta-alanine + 2 H+ + NADH  (cytosol)
   Genes: TY08_RS08320

Subsystem: Beta-alanine metabolism